23S rRNA modification in Pistricoccus aurantiacus CBA4606

Genome GCF_007954585.1 (Gammaproteobacteria); 10 of 12 orthologous groups present.

- RlmE, 23S rRNA U2552 (ribose-2'-O)-methylase RlmE/FtsJ (COG0293; EC 2.1.1.166): FGL86_RS05335 (WP_246131735.1, 235 aa)
  uridine(2552) in 23S rRNA + S-adenosyl-L-methionine = 2'-O-methyluridine(2552) in 23S rRNA + S-adenosyl-L-homocysteine + H(+)
- RlmH, 23S rRNA pseudoU1915 N3-methylase RlmH (COG1576; EC 2.1.1.177): FGL86_RS15310 (WP_147185529.1, 155 aa)
  pseudouridine(1915) in 23S rRNA + S-adenosyl-L-methionine = N(3)-methylpseudouridine(1915) in 23S rRNA + S-adenosyl-L-homocysteine + H(+)
- RlmJ, 23S rRNA A2030 N6-methylase RlmJ (COG2961; EC 2.1.1.266): FGL86_RS04235 (WP_147183426.1, 282 aa)
  adenosine(2030) in 23S rRNA + S-adenosyl-L-methionine = N(6)-methyladenosine(2030) in 23S rRNA + S-adenosyl-L-homocysteine + H(+)
- RlmK, 23S rRNA G2069 N7-methylase RlmK or C1962 C5-methylase RlmI (COG1092; EC 2.1.1.264): FGL86_RS06505 (WP_147183819.1, 396 aa), FGL86_RS10425 (WP_147184503.1, 733 aa)
  guanosine(2069) in 23S rRNA + S-adenosyl-L-methionine = N(2)-methylguanosine(2069) in 23S rRNA + S-adenosyl-L-homocysteine + H(+)
- RlmL, 23S rRNA G2445 N2-methylase RlmL (COG0116; EC 2.1.1.173): FGL86_RS10425 (WP_147184503.1, 733 aa)
  guanosine(2445) in 23S rRNA + S-adenosyl-L-methionine = N(2)-methylguanosine(2445) in 23S rRNA + S-adenosyl-L-homocysteine + H(+)
- RlmM, 23S rRNA C2498 (ribose-2'-O)-methylase RlmM (COG2933; EC 2.1.1.186): FGL86_RS15770 (WP_147185659.1, 356 aa)
  cytidine(2498) in 23S rRNA + S-adenosyl-L-methionine = 2'-O-methylcytidine(2498) in 23S rRNA + S-adenosyl-L-homocysteine + H(+)
- RlmN, 23S rRNA A2503 and tRNA A37 adenine C2-methylase RlmN (COG0820; EC 2.1.1.192): FGL86_RS01065 (WP_186764453.1, 372 aa)
  (1) adenosine(2503) in 23S rRNA + 2 reduced [2Fe-2S]-[ferredoxin] + 2 S-adenosyl-L-methionine = 2-methyladenosine(2503) in 23S rRNA + 5'-deoxyadenosine + L-methionine + 2 oxidized [2Fe-2S]-[ferredoxin] + S-adenosyl-L-homocysteine. (2) adenosine(37) in tRNA + 2 reduced [2Fe-2S]-[ferredoxin] + 2 S-adenosyl-L-methionine = 2-methyladenosine(37) in tRNA + 5'-deoxyadenosine + L-methionine + 2 oxidized [2Fe-2S]-[ferredoxin] + S-adenosyl-L-homocysteine
- RlhA, 23S rRNA C2501 and tRNA U34 5'-hydroxylation protein RlhA/YrrN/YrrO (COG0826): FGL86_RS03475 (WP_147183295.1, 435 aa), FGL86_RS04610 (WP_147183494.1, 299 aa), FGL86_RS04615 (WP_147183495.1, 331 aa)
- RluA, 23S rRNA- or tRNA-specific pseudouridine synthase RluA (COG0564; EC 5.4.99.28;EC 5.4.99.29): FGL86_RS01210 (WP_147182889.1, 258 aa), FGL86_RS06980 (WP_147183900.1, 319 aa), FGL86_RS14460 (WP_147185246.1, 319 aa)
  uridine(32) in tRNA = pseudouridine(32) in tRNA; uridine(746) in 23S rRNA = pseudouridine(746) in 23S rRNA
- YhaM, 23S rRNA maturation 3'-5' exoribonuclease YhaM (COG3481): FGL86_RS06100 (WP_147183749.1, 623 aa)
Not found in this genome: RlmF (COG3129), MrnC (COG1939)
